MapMan bin: Cell cycle organisation > DNA replication > telomere replication > telomerase ribonucleoprotein complex
Species: Asparagus officinalis
Database: MapMan bin assignment (PLAZA 5.0)
Identifier: 13.2.5.1
Parent bin: Cell cycle organisation > DNA replication > telomere replication
Child terms with annotated genes: Cell cycle organisation > DNA replication > telomere replication > telomerase ribonucleoprotein complex > reverse transcriptase protein component TERT (1); Cell cycle organisation > DNA replication > telomere replication > telomerase ribonucleoprotein complex > associated component POT (5); Cell cycle organisation > DNA replication > telomere replication > telomerase ribonucleoprotein complex > associated TERT:POT-interacting component ARM (1)

Cell cycle organisation > DNA replication > telomere replication > telomerase ribonucleoprotein complex > reverse transcriptase protein component TERT (1):
evm.TU.AsparagusV1_06.1405.V1.1

Cell cycle organisation > DNA replication > telomere replication > telomerase ribonucleoprotein complex > associated component POT (5):
evm.TU.AsparagusV1_05.1054.V1.1, evm.TU.AsparagusV1_05.1143.V1.1, evm.TU.AsparagusV1_06.1752.V1.1, evm.TU.AsparagusV1_06.1753.V1.1, evm.TU.AsparagusV1_08.3606.V1.1

Cell cycle organisation > DNA replication > telomere replication > telomerase ribonucleoprotein complex > associated TERT:POT-interacting component ARM (1):
evm.TU.AsparagusV1_03.392.V1.1
